Gluconeogenesis in Candidatus Cryosericum odellii

Class: Carbohydrate biosynthesis. Proteins placed by automatic annotation (unreviewed entries).

Member: glucose-6-phosphate isomerase (EC 5.3.1.9). Genes: pgi (SMC6_00270, A0A398D8V6)
  alpha-D-glucose 6-phosphate = beta-D-fructose 6-phosphate [RHEA:11816]
Member: triose-phosphate isomerase (EC 5.3.1.1). Genes: tpiA (SMC6_03635, A0A398D818)
  D-glyceraldehyde 3-phosphate = dihydroxyacetone phosphate [RHEA:18585]
